# RNA processing > organelle machinery > ribonuclease activities > endoribonuclease (CSP41)

Organism: Oryza sativa ssp. indica
Source: MapMan bin assignment (PLAZA 5.0)

Genes assigned to this bin (2):
- OsR498G1221412700.01
- OsR498G0713751900.01

Identifier: 16.11.1.5
Parent bin: RNA processing > organelle machinery > ribonuclease activities
